Phvul.008G157600 targets
Phaseolus vulgaris, PlantRegMap

Method: promoter scan with the factor's binding motif, no further support

Genes with the motif in their promoter (115):
Phvul.009G195300, Phvul.002G007100, Phvul.010G020400, Phvul.011G077400, Phvul.004G073200, Phvul.004G047500, Phvul.004G133400, Phvul.002G308400, Phvul.007G241900, Phvul.004G102200, Phvul.006G057400, Phvul.002G304300, Phvul.009G071300, Phvul.003G077900, Phvul.009G162500, Phvul.010G086400, Phvul.010G107200, Phvul.002G230800, Phvul.002G042900, Phvul.006G053400, Phvul.L009200, Phvul.003G164100, Phvul.010G033400, Phvul.002G021600, Phvul.006G175600,
Phvul.001G140000, Phvul.009G181100, Phvul.008G213400, Phvul.002G197600, Phvul.005G002300, Phvul.011G211700, Phvul.003G094800, Phvul.010G057900, Phvul.002G173800, Phvul.003G238300, Phvul.009G236600, Phvul.004G011600, Phvul.002G015200, Phvul.001G083600, Phvul.008G156400, Phvul.010G017400, Phvul.003G203200, Phvul.011G044200, Phvul.001G202400, Phvul.006G062900, Phvul.009G124500, Phvul.006G200500, Phvul.001G045500, Phvul.003G053400, Phvul.006G209600,
Phvul.003G060000, Phvul.007G252800, Phvul.009G235000, Phvul.002G098200, Phvul.006G183600, Phvul.008G057900, Phvul.001G193900, Phvul.007G009800, Phvul.002G269000, Phvul.005G156300, Phvul.011G093100, Phvul.009G235600, Phvul.003G293700, Phvul.005G011200, Phvul.010G070000, Phvul.007G215200, Phvul.001G110800, Phvul.008G190000, Phvul.010G133100, Phvul.010G151900, Phvul.011G008000, Phvul.007G005000, Phvul.011G110100, Phvul.001G146400, Phvul.010G066600,
Phvul.005G061400, Phvul.001G008400, Phvul.002G113700, Phvul.006G193100, Phvul.005G120300, Phvul.006G188800, Phvul.008G242000, Phvul.001G104300, Phvul.010G042800, Phvul.002G068800, Phvul.011G054900, Phvul.009G018900, Phvul.006G192400, Phvul.002G021200, Phvul.006G204200, Phvul.002G117800, Phvul.004G162600, Phvul.005G172400, Phvul.001G076400, Phvul.002G075000, Phvul.002G316300, Phvul.011G082700, Phvul.001G211000, Phvul.011G085600, Phvul.005G081100,
Phvul.009G245600, Phvul.007G136100, Phvul.006G209700, Phvul.002G019800, Phvul.003G078700, Phvul.010G161800, Phvul.003G129600, Phvul.006G155900, Phvul.001G172000, Phvul.005G133800, Phvul.003G152400, Phvul.002G064800, Phvul.004G102600, Phvul.001G067900, Phvul.003G165300
